Path2Models BMID000000140618: Ether lipid metabolism
Organism: Drosophila ananassae
12 reactions and 21 genes.
The model assigns no subsystems; reactions are grouped by the KEGG pathway of their KEGG reaction, so a group may be only a fragment of its pathway. Arrows are two-way because the pipeline did not curate directions.

- 1-acylglycerone 3-phosphate + fatty alcohol ⇌ Long-chain acid anion + O-alkylglycerone phosphate in the intracellular. 1-Acyl-glycerone-3-phosphate:long-chain-alcohol O-3-phospho-2-oxopropanyltransferase (EC 2.5.1.26), encoded by Agps.
- H2O + 2-Acyl-1-alkyl-sn-glycero-3-phosphate ⇌ 2 H(+) + phosphate + 1-alkyl-2-acyl-sn-glycerol in the intracellular. 1-Alkyl-2-acyl-sn-glycero-3-phosphate phosphohydrolase (EC 3.1.3.4), encoded by LOC6493844 or LOC6493845 or LOC6493846 or LOC6493847 or LOC6494684 or LOC6495923 or LOC6506104 or Lpin.
- CDP-ethanolamine(1-) + 1-alkyl-2-acyl-sn-glycerol ⇌ CMP + 1-alkyl-2-acyl-sn-glycero-3-phosphoethanolamine in the intracellular. CDPethanolamine:1-alkyl-2-acylglycerol ethanolaminephosphotransferase (EC 2.7.8.1), encoded by LOC6497073 or LOC6505498.
- H(+) + 1-alkyl-sn-glycero-3-phosphocholine + acetate ⇌ 1-alkyl-2-acetyl-sn-glycero-3-phosphocholine + H2O in the intracellular. 1-Alkyl-2-acetyl-sn-glycero-3-phosphocholine acetohydrolase (EC 3.1.1.47), encoded by Lis-1 or LPCAT.
- 1-alkyl-sn-glycero-3-phosphocholine + acetyl-CoA(4-) ⇌ CoA + 1-alkyl-2-acetyl-sn-glycero-3-phosphocholine in the intracellular. Acetyl-CoA:1-alkyl-sn-glycero-3-phosphocholine 2-O-acetyltransferase (EC 2.3.1.67), encoded by LPCAT or Lis-1.
- 1-alkyl-sn-glycero-3-phosphocholine + fatty acid anion ⇌ 2-acyl-1-alkyl-sn-glycero-3-phosphocholine + H2O in the intracellular. Plasmanylcholine 2-acylhydrolase (EC 3.1.1.4), encoded by sPLA2 or LOC6499402 or LOC6503543 or GIIIspla2 or GXIVsPLA2 or iPLA2-VIA or LPCAT.
- 1-alkyl-sn-glycero-3-phosphocholine + acyl-CoA ⇌ CoA + 2-acyl-1-alkyl-sn-glycero-3-phosphocholine in the intracellular. Acyl-CoA:1-alkyl-sn-glycero-3-phosphocholine O-acyltransferase (EC 2.3.1.23, 2.3.1.63), encoded by LPCAT or sPLA2 or LOC6499402 or LOC6503543 or GIIIspla2 or GXIVsPLA2 or iPLA2-VIA.
- 1-(alk-1-enyl)-sn-glycero-3-phosphoethanolamine + fatty acid anion ⇌ 1-(alk-1-enyl)-2-acyl-sn-glycero-3-phosphoethanolamine + H2O in the intracellular. Plasmenylethanolamine 2-acylhydrolase (EC 3.1.1.4), encoded by sPLA2 or LOC6499402 or LOC6503543 or GIIIspla2 or GXIVsPLA2 or iPLA2-VIA.
- H(+) + 1-(alk-1-enyl)-2-acyl-sn-glycero-3-phosphoethanolamine + CMP ⇌ 1-O-(alk-1-enyl)-2-O-acylglycerol + CDP-ethanolamine(1-) in the intracellular. R07384 (EC 2.7.8.1), encoded by LOC6497073 or LOC6505498.
- H(+) + phosphoethanolamine + 1-O-(alk-1-enyl)-2-O-acylglycerol ⇌ 1-(alk-1-enyl)-2-acyl-sn-glycero-3-phosphoethanolamine + H2O in the intracellular. Plasmenylethanolamine ethanolamine phosphohydrolase (EC 3.1.4.3), encoded by LOC6497073 or LOC6505498.
- H(+) + 1-(alk-1-enyl)-2-acyl-sn-glycero-3-phosphoethanolamine + H2O ⇌ ethanolamine + 2-Acyl-1-(1-alkenyl)-sn-glycero-3-phosphate in the intracellular. R07385 (EC 3.1.4.4), encoded by Pld or Pld3.
- CoA + 1-(alk-1-enyl)-2-acyl-sn-glycero-3-phosphoethanolamine ⇌ acyl-CoA + 1-(alk-1-enyl)-sn-glycero-3-phosphoethanolamine in the intracellular. Acyl-CoA:1-alkenylglycerophosphoethanolamine O-acyltransferase (EC 2.3.1.121), encoded by sPLA2 or LOC6499402 or LOC6503543 or GIIIspla2 or GXIVsPLA2 or iPLA2-VIA.